MapMan bin: RNA processing > messenger ribonucleoparticle (mRNP) export > mRNP remodeling > LOS4 helicase-regulatory factor (GLE1)
Species: Triticum dicoccoides
Database: MapMan bin assignment (PLAZA 5.0)
Identifier: 16.10.3.2
Parent bin: RNA processing > messenger ribonucleoparticle (mRNP) export > mRNP remodeling

Genes assigned to this bin (4):
- LOC119361658 (protein GLE1-like)
- TRIDC1BG008260
- TRIDC6AG032560
- TRIDC6BG038870
